A KEGG organism pathway
Organism: Streptomyces coralus (Prokaryotes > Bacteria > Actinomycetota > Streptomyces)
The steps and any description are KEGG's general ones. This genome's genes are matched to them by orthology.

## Reactions
* 4-Hydroxy-2-oxopentanoate => Pyruvate + Acetaldehyde. Acetaldehyde + Pyruvate <=> 4-Hydroxy-2-oxopentanoate (R00750, EC 4.1.3.39). Catalysed by 4-hydroxy 2-oxovalerate aldolase: QU709_09140.
* 2-Hydroxymuconate <=> gamma-Oxalocrotonate (R03966, EC 5.3.2.6). Catalysed by 4-oxalocrotonate tautomerase: dmpI (QU709_07740).

This pathway is Dioxin degradation - Streptomyces coralus.
KEGG pathway scoa00621
Class: Metabolism > Xenobiotics biodegradation and metabolism
